Chromatin organisation > post-translational histone modification > histone methylation > lysine methylation > class-I histone methyltransferase activities > PRC2 histone methylation complex > VRN/FIS/EMF core subcomplexes > catalytic component CLF/SWN/MEA
Cucumis sativus, MapMan bin assignment (MapMan store resource 536)

Identifier: 12.3.1.1.2.1.1.4
Parent bin: Chromatin organisation > post-translational histone modification > histone methylation > lysine methylation > class-I histone methyltransferase activities > PRC2 histone methylation complex > VRN/FIS/EMF core subcomplexes

Genes assigned to this bin (2):
- csav3_4g001250
- csav3_2g016440
